Organism: Pan paniscus. Proteins placed by automatic annotation (unreviewed entries).

Sub-pathway: D-ribose 5-phosphate from D-ribulose 5-phosphate (non-oxidative stage)
Step 1 of 1: ribose-5-phosphate isomerase (EC 5.3.1.6). Genes: ENSPPAG00000042714.1 (A0A2R9CGH4)
  aldehydo-D-ribose 5-phosphate = D-ribulose 5-phosphate [RHEA:14657]

Sub-pathway: D-glyceraldehyde 3-phosphate and beta-D-fructose 6-phosphate from D-ribose 5-phosphate and D-xylulose 5-phosphate (non-oxidative stage)
Step 2 of 3: transaldolase (EC 2.2.1.2). Genes: ENSPPAG00000033253.1 (A0A2R9ARX4)
  D-sedoheptulose 7-phosphate + D-glyceraldehyde 3-phosphate = D-erythrose 4-phosphate + beta-D-fructose 6-phosphate [RHEA:17053]

Sub-pathway: D-ribulose 5-phosphate from D-glucose 6-phosphate (oxidative stage)
Step 1 of 3: glucose-6-phosphate dehydrogenase (NADP(+)) (EC 1.1.1.49); glucose-6-phosphate dehydrogenase [NAD(P)(+)] (EC 1.1.1.363). Genes: ENSPPAG00000030117.1 (A0A2R9A9Q3)
  D-glucose 6-phosphate + NADP(+) = 6-phospho-D-glucono-1,5-lactone + NADPH + H(+) [RHEA:15841]
Step 2 of 3: 6-phosphogluconolactonase (EC 3.1.1.31). Genes: ENSPPAG00000027380.1 (A0A2R8ZUQ4)
  6-phospho-D-glucono-1,5-lactone + H2O = 6-phospho-D-gluconate + H(+) [RHEA:12556]
Step 2 of 3: 6-phosphogluconolactonase (EC 3.1.1.31); glucose-6-phosphate dehydrogenase (NADP(+)) (EC 1.1.1.49); glucose-6-phosphate dehydrogenase [NAD(P)(+)] (EC 1.1.1.363); glucose 1-dehydrogenase [NAD(P)(+)] (EC 1.1.1.47). Genes: ENSPPAG00000041310.1 (A0A2R9C5K3)
  6-phospho-D-glucono-1,5-lactone + H2O = 6-phospho-D-gluconate + H(+) [RHEA:12556]
  D-glucose 6-phosphate + NADP(+) = 6-phospho-D-glucono-1,5-lactone + NADPH + H(+) [RHEA:15841]
  D-glucose 6-phosphate + NAD(+) = 6-phospho-D-glucono-1,5-lactone + NADH + H(+) [RHEA:38215]
  D-glucose + NADP(+) = D-glucono-1,5-lactone + NADPH + H(+) [RHEA:14405]
  2-deoxy-D-glucose 6-phosphate + NAD(+) = 2-deoxy-6-phospho-D-glucono-1,5-lactone + NADH + H(+) [RHEA:62064]
  2-deoxy-D-glucose 6-phosphate + NADP(+) = 2-deoxy-6-phospho-D-glucono-1,5-lactone + NADPH + H(+) [RHEA:62068]
  D-glucosamine 6-phosphate + NADP(+) = 2-amino-2-deoxy-6-phospho-D-glucono-1,5-lactone + NADPH + 2 H(+) [RHEA:62088]
  D-glucose + NAD(+) = D-glucono-1,5-lactone + NADH + H(+) [RHEA:14293]
  D-glucose 6-sulfate + NADP(+) = 6-sulfo-D-glucono-1,5-lactone + NADPH + H(+) [RHEA:62080]
  D-galactose 6-phosphate + NADP(+) = 6-phospho-D-galactono-1,5-lactone + NADPH + H(+) [RHEA:62072]
  D-galactose 6-phosphate + NAD(+) = 6-phospho-D-galactono-1,5-lactone + NADH + H(+) [RHEA:62076]
Step 2 of 3: 6-phosphogluconolactonase (EC 3.1.1.31); glucose-6-phosphate dehydrogenase (NADP(+)) (EC 1.1.1.49); glucose-6-phosphate dehydrogenase [NAD(P)(+)] (EC 1.1.1.363); glucose 1-dehydrogenase [NAD(P)(+)] (EC 1.1.1.47). Genes: ENSPPAG00000041310.1 (A0A2R9C5L3)
  6-phospho-D-glucono-1,5-lactone + H2O = 6-phospho-D-gluconate + H(+) [RHEA:12556]
  D-glucose 6-phosphate + NADP(+) = 6-phospho-D-glucono-1,5-lactone + NADPH + H(+) [RHEA:15841]
  D-glucose 6-phosphate + NAD(+) = 6-phospho-D-glucono-1,5-lactone + NADH + H(+) [RHEA:38215]
  D-galactose 6-phosphate + NAD(+) = 6-phospho-D-galactono-1,5-lactone + NADH + H(+) [RHEA:62076]
  D-glucosamine 6-phosphate + NADP(+) = 2-amino-2-deoxy-6-phospho-D-glucono-1,5-lactone + NADPH + 2 H(+) [RHEA:62088]
  D-glucose + NAD(+) = D-glucono-1,5-lactone + NADH + H(+) [RHEA:14293]
  2-deoxy-D-glucose 6-phosphate + NADP(+) = 2-deoxy-6-phospho-D-glucono-1,5-lactone + NADPH + H(+) [RHEA:62068]
  D-glucose + NADP(+) = D-glucono-1,5-lactone + NADPH + H(+) [RHEA:14405]
  D-galactose 6-phosphate + NADP(+) = 6-phospho-D-galactono-1,5-lactone + NADPH + H(+) [RHEA:62072]
  D-glucose 6-sulfate + NADP(+) = 6-sulfo-D-glucono-1,5-lactone + NADPH + H(+) [RHEA:62080]
  2-deoxy-D-glucose 6-phosphate + NAD(+) = 2-deoxy-6-phospho-D-glucono-1,5-lactone + NADH + H(+) [RHEA:62064]
Step 2 of 3: 6-phosphogluconolactonase (EC 3.1.1.31); glucose-6-phosphate dehydrogenase (NADP(+)) (EC 1.1.1.49); glucose-6-phosphate dehydrogenase [NAD(P)(+)] (EC 1.1.1.363); glucose 1-dehydrogenase [NAD(P)(+)] (EC 1.1.1.47). Genes: ENSPPAG00000041310.1 (A0A2R9C5B9)
  6-phospho-D-glucono-1,5-lactone + H2O = 6-phospho-D-gluconate + H(+) [RHEA:12556]
  D-glucose 6-phosphate + NADP(+) = 6-phospho-D-glucono-1,5-lactone + NADPH + H(+) [RHEA:15841]
  D-glucose 6-phosphate + NAD(+) = 6-phospho-D-glucono-1,5-lactone + NADH + H(+) [RHEA:38215]
  D-glucosamine 6-phosphate + NADP(+) = 2-amino-2-deoxy-6-phospho-D-glucono-1,5-lactone + NADPH + 2 H(+) [RHEA:62088]
  D-glucose + NAD(+) = D-glucono-1,5-lactone + NADH + H(+) [RHEA:14293]
  D-galactose 6-phosphate + NADP(+) = 6-phospho-D-galactono-1,5-lactone + NADPH + H(+) [RHEA:62072]
  D-glucose 6-sulfate + NADP(+) = 6-sulfo-D-glucono-1,5-lactone + NADPH + H(+) [RHEA:62080]
  2-deoxy-D-glucose 6-phosphate + NAD(+) = 2-deoxy-6-phospho-D-glucono-1,5-lactone + NADH + H(+) [RHEA:62064]
  D-galactose 6-phosphate + NAD(+) = 6-phospho-D-galactono-1,5-lactone + NADH + H(+) [RHEA:62076]
  D-glucose + NADP(+) = D-glucono-1,5-lactone + NADPH + H(+) [RHEA:14405]
  2-deoxy-D-glucose 6-phosphate + NADP(+) = 2-deoxy-6-phospho-D-glucono-1,5-lactone + NADPH + H(+) [RHEA:62068]
Step 3 of 3: phosphogluconate dehydrogenase (NADP(+)-dependent, decarboxylating) (EC 1.1.1.44). Genes: ENSPPAG00000038160.1 (A0A2R9BPM0), ENSPPAG00000039024.1 (A0A2R9BRK4)
  6-phospho-D-gluconate + NADP(+) = D-ribulose 5-phosphate + CO2 + NADPH [RHEA:10116]

Not placed at a step:
Other members. Genes: ENSPPAG00000039024.1 (A0A2R9BRM6), ENSPPAG00000042714.1 (A0A2R9CP46)

Pathway: pentose phosphate pathway (carbohydrate degradation) in Pan paniscus.
